Organism: Oceanospirillum linum. Proteins placed by automatic annotation (unreviewed entries).

Sub-pathway: (R)-lactate from methylglyoxal
Step 1 of 2: lactoylglutathione lyase (EC 4.4.1.5). Genes: BTA35_0200875 (A0A1T1HEA1)
  (R)-S-lactoylglutathione = methylglyoxal + glutathione [RHEA:19069]
Step 2 of 2: hydroxyacylglutathione hydrolase (EC 3.1.2.6). Genes: gloB (BTA35_0206320, A0A1T1HCQ8)
  an S-(2-hydroxyacyl)glutathione + H2O = a 2-hydroxy carboxylate + glutathione + H(+) [RHEA:21864]

Pathway: methylglyoxal degradation (secondary metabolite metabolism) in Oceanospirillum linum.
